N(7)-methylguanine-tRNA biosynthesis in Buchnera aphidicola (Schlechtendalia chinensis)

Class: tRNA modification. Proteins placed by automatic annotation (unreviewed entries).

Member: tRNA (guanine(46)-N(7))-methyltransferase (EC 2.1.1.33). Genes: trmB (XW81_02555, A0A172WE52)
  guanosine(46) in tRNA + S-adenosyl-L-methionine = N(7)-methylguanosine(46) in tRNA + S-adenosyl-L-homocysteine [RHEA:42708]
